Pyrimidine catabolism in Bacteroides cellulosilyticus ERR2230100
Subsystem of AGORA2 Bacteroides cellulosilyticus ERR2230100, a genome-scale metabolic model of Bacteroides cellulosilyticus ERR2230100, version 2.01. It holds 11 reactions and 8 genes.

1. DCMP Deaminase (DCMPDA), EC 3.5.4.12
   dCMP + H2O + H+ <=> dUMP + Ammonium  (cytosol)
   Genes: ERR2230100.contigs.RAST.CDS.3288

2. 5-Nucleotidase (dUMP) (NTD1), EC 3.1.3.5, 3.1.3.89
   dUMP + H2O => Deoxyuridine + phosphate  (cytosol)
   Genes: (ERR2230100.contigs.RAST.CDS.5261 or ERR2230100.contigs.RAST.CDS.591 or ERR2230100.contigs.RAST.CDS.5260) or ERR2230100.contigs.RAST.CDS.2825

3. Dihydrouracil Dehydrogenase (NADP) (DURAD), EC 1.3.1.2
   5,6-dihydrouracil + NADP+ <=> H+ + NADPH + uracil  (cytosol)
   Genes: ERR2230100.contigs.RAST.CDS.2692

4. Dihydrothymin Dehydrogenase (NADP) (DURAD2), EC 1.3.1.2
   5,6-dihydrothymine + NADP+ <=> H+ + NADPH + Thymine  (cytosol)
   Genes: ERR2230100.contigs.RAST.CDS.2692

5. DUTP Diphosphatase (DUTPDP), EC 3.6.1.-, 3.6.1.23, 3.6.1.9
   dUTP + H2O => dUMP + H+ + Diphosphate  (cytosol)
   Genes: ERR2230100.contigs.RAST.CDS.4920

6. 5-Nucleotidase (UMP) (NTD2), EC 3.1.3.5
   H2O + UMP => phosphate + Uridine  (cytosol)
   Genes: ERR2230100.contigs.RAST.CDS.5261 or ERR2230100.contigs.RAST.CDS.591 or ERR2230100.contigs.RAST.CDS.5260

7. 5-Nucleotidase (dCMP) (NTD3), EC 3.1.3.5, 3.1.3.89
   dCMP + H2O => Deoxycytidine + phosphate  (cytosol)
   Genes: ERR2230100.contigs.RAST.CDS.5261 or ERR2230100.contigs.RAST.CDS.591 or ERR2230100.contigs.RAST.CDS.5260

8. Deoxycytidine Deaminase (DCYTD), EC 3.5.4.5
   Deoxycytidine + H2O + H+ => Deoxyuridine + Ammonium  (cytosol)
   Genes: ERR2230100.contigs.RAST.CDS.1683

9. 5-Nucleotidase (CMP) (NTD4), EC 3.1.3.5, 3.1.3.91
   CMP + H2O => Cytidine + phosphate  (cytosol)
   Genes: ERR2230100.contigs.RAST.CDS.5260 or ERR2230100.contigs.RAST.CDS.5261 or ERR2230100.contigs.RAST.CDS.591

10. Cytidine Deaminase (CYTD), EC 3.5.4.5
   Cytidine + H2O + H+ => Ammonium + Uridine  (cytosol)
   Genes: ERR2230100.contigs.RAST.CDS.1683

11. 5-Nucleotidase (dTMP) (NTD5), EC 3.1.3.35, 3.1.3.5, 3.1.3.89
   dTMP + H2O => phosphate + Thymidine  (cytosol)
   Genes: ERR2230100.contigs.RAST.CDS.5260 or ERR2230100.contigs.RAST.CDS.591 or ERR2230100.contigs.RAST.CDS.5261

Genes: ERR2230100.contigs.RAST.CDS.1683, ERR2230100.contigs.RAST.CDS.3288, ERR2230100.contigs.RAST.CDS.2692, ERR2230100.contigs.RAST.CDS.4920, ERR2230100.contigs.RAST.CDS.5261, ERR2230100.contigs.RAST.CDS.591, ERR2230100.contigs.RAST.CDS.5260, ERR2230100.contigs.RAST.CDS.2825